A pathway in Bos taurus.

Interactions (the order is not curated; it follows the arrows of the diagram):
1. PLCG1 {P} leads to IP3 (dashed line)
2. IP3 leads to Calmodulin (dashed line)
3. vesicle -- Ligand
4. CD4 leads to LCK {P} (TCR stimlation induces the association of LCK and CD4 in CemT4 cells.)
5. LCK {P} leads to CD247
6. LCK {P} leads to ZAP70 {P} (TCR stimulation leads to phosphorylation of ZAP70 by LCK on Tyr474 which efficiently interacts with Shc in activated Jurkat cells.)
7. LCK {P} leads to PTK2B
8. LCK {P} leads to ITK {P} + SH2B3 + LCP2 {P}
9. CD247 leads to ZAP70 {P} (TCR stimulation leads to tyrosine phosphorylation of CD3E and its binding to the SH2 domains of ZAP-70 in Jurkat T cells.)
10. ZAP70 {P} leads to ZAP70 {P}
11. ZAP70 {P} leads to GRB2 {P} + CBL + CBLB
12. ZAP70 {P} leads to LAT {P}
13. ZAP70 {P} leads to CRK (TCR stimulation induces Lck dependent phosphorylation of Tyr 315 residue on ZAP-70 leading to its association with CrkII in Jurkat T cells.)
14. ZAP70 {P} leads to LCP2 {P}
15. GRB2 {P} leads to SOS1 (Upon TCR activation GRB2 associate with SOS1 in Jurkat T cells and thymocytes)
16. SOS1 leads to HRAS {GTP} (dashed line)
17. HRAS {GTP} leads to RAF1 {P} (dashed line)
18. RAF1 {P} leads to MAP2K1 {P} + MAPK8 {P} (dashed line)
19. LAT {P} leads to PIK3R1
20. LAT {P} leads to GRB2 {P} + GAB2 {P} (Upon TCR activation, LAT associates with GRB2 in human Jurkat T cells.)
21. LAT {P} leads to GRAP2 + PLCG1 {P} (Upon TCR activation, LAT associates with GRAP2 in Jurkat T cells.)
22. GRAP2 leads to MAP4K1
23. MAP4K1 leads to DBNL
24. MAP4K1 leads to CARD11
25. MAP4K1 leads to IKBKB {P} (HPK1 interacts with IKKط®آ² in T cells and mediates phosphorylation of IKKط®آ² and activation of NF-ط®ط›B upon TCR stimulation)
26. IKBKB {P} leads to NFKBIA {P} (Stimulation of TCR induces the phosphorylation of NFKBIA by IKBKB)
27. NFKBIA {P} leads to NFKB1 (dashed line)
28. CRK leads to MAP4K1
29. LCP2 {P} leads to NCK1 + FYB1 + VAV1 {P} + VAV3 {P} + PLCG1 {P} + GRAP2
30. NCK1 leads to PAK1 (TCR induces association of Pak1 with Nck leading to activation of Pak1 independent of Ras activation or calcium flux in Jurkat T cells.)
31. ITK {P} leads to LCP2 {P} (Upon TCR activation LCP2 and ITK associate in human Jurkat T cells)
32. ITK {P} leads to PLCG1 {P}
33. PLCG1 {P} leads to DAG (dashed line)
34. DAG leads to PRKCD {P} (dashed line)
35. DAG leads to PRKCQ {P} (dashed line)
36. PRKCQ {P} leads to CARD11 (dashed line)
37. CD8A leads to LCK {P}
38. ICOS leads to PIK3R1 (Upon TCR activation ICOS associates with PIK3R1 and PIK3R2 in human Jurkat T cells.)
39. CD28 leads to PIK3R1 (Upon TCR activation CD28 associates with PIK3R1 and with PIK3R2 in human Jurkat T cells.)
40. CD3E leads to ZAP70 {P}
41. FYN {P} leads to ITPR1
42. FYN {P} leads to CD247 {P} (TCR stimulation leads to phosphorylation of TCR-zeta by FYN in Sf21 cells.)
43. FYN {P} leads to SKAP1 (SKAP55 interacts with Fyn kinase in response to TCR activation in Jurkat cells and that Fyn kinase activity is required for this interaction.)
44. FYN {P} leads to PTK2B
45. FYN {P} leads to FYB1
46. CD247 {P} leads to SHC1 {P}
47. SHC1 {P} leads to GRB2 {P}
48. PIK3R2 leads to PDPK1 (dashed line)
49. PDPK1 leads to AKT1 (dashed line)
50. AKT1 leads to PRKCQ {P}
51. AKT1 leads to MAP3K8 (dashed line)
52. MAP3K8 leads to MAP3K14 (TCR activation induces the association of Cot/TPL2 with NIK in human Jurkat T cells.)
53. MAP3K14 leads to CHUK {P} (dashed line)
54. CHUK {P} leads to NFKBIA {P}
55. CBLB leads to CRKL
56. CBL leads to GRB2 {P}
57. GAB2 {P} leads to PTPN11 (TCR stimulation leads to phosphorylation of Gab2 by ZAP-70 and its association with SHP2 in Jurkat T cells.)
58. WAS leads to CDC42 + PSTPIP1
59. WAS leads to Actin (dashed line)
60. Calcineurin leads to NFATC2 (dashed line)
61. RIPK2 leads to BCL10 {P, Ub} (Upon TCR activation RIPK2 associate with BCL10 in Jurkat T cells.)
62. MALT1 leads to TRAF6 (TCR stimulation induces the oligomerization of MALT1 Oligomerized MALT1 associates with TRAF6 in human Jurkat T cells.; The interaction enhances oligomerization and subsequent ubiquitination of TRAF6 and NEMO, thereby resulting in the activation of TAK1 and IKK.)
63. TRAF6 leads to MAP3K7 (dashed line)
64. TRAF6 leads to IKBKG (dashed line)
65. MAP3K7 leads to IKBKG (dashed line)
66. NFATC1 leads to NFATC2 (dashed line)
67. MAP2K2 {P} leads to MAPK1 {P} (dashed line)
68. MAPK14 {P} leads to CREB1 {P} (dashed line)
69. MAPK14 {P} leads to MAPK14 {P} (dashed line)
70. CREB1 {P} leads to CREB1 {P} (dashed line)
71. MAPK14 {P} leads to ATF2 (Upon TCR activation p38 alpha monophosphorylated at threonine 180 phosphorylates ATF2 at thronine 71.)
72. MAPK9 {P} leads to MAPK8 {P} (dashed line)
73. MAPK3 {P} leads to MAPK1 {P} (dashed line)
74. REL {P} leads to NFKB1 (dashed line)
75. MAPK9 {P} leads to JUN (Stimulation of TCR induces the phosphorylation of JUN by ERK)
76. JUN -> TNFRSF9 RNA (transcription/translation) (TCR activation leads to the upregulation of IL9, TNFRF9, CCR5 and IRF4.)
77. NFATC1 -> OPRM1 RNA (transcription/translation) (TCR activation induces the NFAT mediated upregulation of IL17A, OPRM1, NFATC1, IL6, GATA3 and TGFB1)
78. REL {P} -> CD83 RNA (transcription/translation) (TCR activation leads to the stimulation of NFKB mediated upregulation of VIM,CD83,IL15RA,FAS,IL1B,IL1A and MAP3K8)

Also drawn, without a connecting line: CD3D; TRA@; CD3G; CD3E; RELA {P}; MAPK3 {P}; FOS; IL17A RNA; IL9 RNA; VIM RNA; NFATC1 RNA; IL6 RNA; CCR5 RNA; IRF4 RNA; IL15RA RNA; FAS RNA; GATA3 RNA; TGFB1 RNA; IL1B RNA; IL1A RNA; MAP3K8 RNA

Genes and proteins (91): MAP4K1, MAPK9, MAPK8, MAP2K2, LCP2, WAS, TRB@, CBLB, CREB1, NFKB1, REL, RELA, JUN, CHUK, IKBKB, NFKBIA, FYB1, LCK, CD247, FOS, PTK2B, PRKCD, CARD11, ITK, PRKCQ, CDC42, FYN, SHC1, MAPK14, SH2B3, GAB2, CD3E, PAK1, GRAP2, MAPK3, PTPN11, GRB2, CD3D, PLCG1, CD3G, NFATC2, PSTPIP1, NCK1, RAF1, SOS1, MAP2K1, MAPK1, MALT1, BCL10, VAV3, ITPR1, VAV1, PIK3R2, LAT, PIK3R1, CD4, CD8A, ZAP70, CD28, AKT1, PDPK1, CBL, SKAP1, ICOS, ATF2, MAP3K14, MAP3K8, HRAS, MAP3K7, IKBKG, NFATC1, TRAF6, CRK, CRKL, DBNL, VIM, IL17A, IL1B, FAS, CD83, OPRM1, IL15RA, TGFB1, IL1A, TNFRSF9, GATA3, IL6, CCR5, IRF4, IL9, RIPK2

This is the pathway: T-cell receptor signaling
Organism: Bos taurus. WikiPathways WP69.
This pathway was inferred from Homo sapiens pathway WP69.gpml (WP69_r137559) with a 98.0% conversion rate.
Classified as: T cell receptor signaling pathway; T cell

The T-cell antigen receptor (TCR) complex is composed of a ligand-binding subunit, the α and β chains, and a signaling subunit, namely the CD3ε, γ and δ chains and the TCRζ chain. This complex participates in T-cell activation upon the presentation of the antigen peptide (derived from the foreign antigen) bound to the MHC (Class I and Class II) residing on antigen-presenting cells (APCs), including dendritic cells, macrophages and B cells. Co-stimulatory receptors, such as CD2, CD28, CD4, CD8, and integrin molecules, contribute to signal transduction by modulating the response threshold. All the above components along with accessory proteins essential for MHC are a part of the immunological synapse that initiates T-cell activation.

Protein tyrosine phosphorylation mediated by the Src family kinases Lck and Fyn, in turn regulated by CD45, is the initial event in TCR signaling. Lck is activated by the interaction of MHC and CD4 or CD8. It then induces the phosphorylation and activation of TCR-CD3 complex and eventually mediates Fyn activation. The activated Src kinases phosphorylate ITAMs (Immune receptor tyrosine-based activation motifs) present on CD3γ, δ, ε and ζ chain. The 70-kd ζ chain–associated protein kinase (ZAP70) is then recruited to the ITAMs followed by its phosphorylation and subsequent activation which results in further amplification of the response. These activated PTKs induce tyrosine phosphorylation of several polypeptides, including the transmembrane adaptor LAT (Linker Activator for T-Cells). Protein tyrosine phosphorylation subsequently leads to the activation of multiple pathways, including ERK (Extracellular Signal Regulated Kinase), JNK (c-Jun N-terminal Kinase), NF-κB (Nuclear factor of kappa light polypeptide gene enhancer in B-cells 1) and NFAT(Nuclear Factor of Activated T-Cells) pathways, which ultimately induce effector functions.

CD28 ligation by B7-1 or B7-2 helps in bringing the T-Cell and Antigen Presenting Cell membranes into close proximity. This event also provides a co-stimulatory signal leading to the production of IL-2 and T- cell activation. Besides CD28, many other transmembrane receptors also modulate specific elements of TCR signaling. CD28 and CD45 activate Lck which in turn induces the phosphorylation and activation of the TCR-CD3 complex and consequently, the tyrosine kinases Fyn and ZAP70. CD45 plays a role in antagonizing the effect of inhibitory proteins on T-cell activation. ZAP70 induces activation of LAT (Linker for Activation of T-Cells), an integral membrane adaptor protein which further binds to GADS (Growth Factor Receptor-Bound Protein-2-Related Adaptor Protein-2), SLP76 (SH2 Domain-Containing Leukocyte Protein-76), and ITK (IL-2 inducible T-cell kinase). This complex facilitates the activation of PLCG1 (Phospholipase-C-Gamma1) that is responsible for the production of the second messengers DAG (Diacylglycerol) and IP3 (Inositol Triphosphate). DAG activates proteins including PKCθ (Protein Kinase-C-Theta) and Ras, whereas IP3 leads to Ca2+ release from ER and also facilitates influx of extracellular calcium. Increased intracellular Ca2+ activates the phosphatase Calcineurin that dephosphorylates NFAT which then enters the nucleus and promotes transcription.

Activated LAT also binds multiple adaptor proteins including GRB2, GRAP (GRB2- Related Adaptor Protein) and GADS to facilitate activation of serine/threonine kinases such as Raf1, MEK (MAPK/ERK Kinase) and dual-specificity kinases ERK1/2 that are involved in activation of MAPKs (Mitogen activated protein kinases) resulting in the induction of transcription factor Elk1.

ZAP70 also activates IKKs via the CARD11 (Caspase recruitment domain family, member 11) -BCL10 (B-Cell CLL/lymphoma-10)-MALT1 (Mucosa Associated Lymphoid Tissue Lymphoma Translocation Gene-1) complex and MAP3K (activated by PKCθ) which in turn relieve NF-κB of IκB (NF-kappa-B inhibitor beta) and allow its nuclear translocation and transcriptional activation. ZAP70 also activates p38 via Vav, Rac and MKK3/6 (Mitogen-Activated Protein Kinase Kinase-3 / Mitogen-Activated Protein Kinase Kinase-6). p38 then activates the transcription factor ATF2 (Activating Transcription Factor-2).  Activated Rac also activates JNK via MEKK1 and MKK4/7 (MKK4 (Mitogen-Activated Protein Kinase Kinase-4/ Mitogen-Activated Protein Kinase Kinase-7) which eventually leads to activation of c-Jun mediated transcription.

SIT (SHP2-Interacting Transmembrane Adaptor Protein) and CTLA4 (Cytotoxic T-Lymphocyte Antigen-4) are transmembrane adaptor proteins that interact with the SHP2 (SH2-containing Protein tyrosine Phosphatase-2) and negatively regulate T-cell activation by inhibiting the phosphorylation of Fyn and CD28 respectively. CTLA4 has a greater affinity for its B7-1/B7-2ligands in comparison toCD28 and thus competes for them. During T-cell activation CTLA4 is endocytosed to quicken the response. ZAP70 facilitates translocation of CTLA4 to the membrane when the response needs to be controlled. PAG (Phosphoprotein Associated with Glycosphingolipid Microdomains), a transmembrane adaptor molecule is associated with CSK (c-Src Tyrosine Kinase), an inhibitor of Src-related protein tyrosine kinases. Overexpression of PAG inhibits TCR-mediated responses.  Dual specificity phosphatase 3 (DUSP3) or VHR is also induced by ZAP70 which consequently down regulates ERK activation and thus controls T-cell response.

Please access this pathway at NetSlim database.

Diagram labels: Legend; mRNA; Protein; Enzyme complex; Leads to through unknown mechanism; Negative regulation of gene expression; Auto catalysis; Acetylation; Methylation; Demethylation; Palmitoylation; Proteolytic cleavage; Induced catalysis; Induced activation; Small molecule; Molecule; Translocation; Plasma membrane; Cytoplasm; Extracellular; Endosome; Endoplasmic reticulum; Golgi apparatus; Mitochondrion; Nucleus